EMBL GEMs Erwinia billingiae Eb661: Glyoxylate and dicarboxylate metabolism
Organism: Erwinia billingiae Eb661
3 reactions and 4 genes.
The model file names no subsystems; reactions are grouped by the subsystem or pathway that their identifiers have in BiGG, VMH, KEGG or MetaCyc, so a group may be only a fragment of its pathway.

1. Glycolate oxidase, EC 1.1.3.15
   Glycolate + O2 => Glyoxylate + Hydrogen peroxide  (cytosol)
   Genes: ydiJ [WP_013201919_1]

2. Glyoxylate oxidase
   Glyoxylate + H2O + NAD+ => 2 H+ + NADH + Oxalate  (cytosol)
   Genes: EBC_RS15905 [WP_013202852_1] or EBC_RS18955 [WP_013203469_1]

3. Glycine oxidase, EC 1.4.3.19, 1.4.3.3
   Glycine + H2O + O2 => Glyoxylate + Hydrogen peroxide + Ammonium  (cytosol)
   Genes: EBC_RS15870 [WP_013202845_1]

Genes: EBC_RS15905, EBC_RS18955, ydiJ, EBC_RS15870